2-deoxy-D-ribose 1-phosphate degradation in Globisporangium ultimum DAOM BR144

Class: Carbohydrate degradation. Proteins placed by automatic annotation (unreviewed entries).

Sub-pathway: D-glyceraldehyde 3-phosphate and acetaldehyde from 2-deoxy-alpha-D-ribose 1-phosphate
Step 2 of 2: deoxyribose-phosphate aldolase (EC 4.1.2.4). Genes: PYU1_G009395 (K3WWR5)
  2-deoxy-D-ribose 5-phosphate = D-glyceraldehyde 3-phosphate + acetaldehyde [RHEA:12821]
